One subsystem of Gut microbiome atlas model msp_0303, a genome-scale metabolic model of unclassified Clostridiales 5 (metagenomic species pangenome msp_0303): 19 reactions.
The model file names no subsystems; reactions are grouped by the subsystem or pathway that their identifiers have in BiGG, VMH, KEGG or MetaCyc, so a group may be only a fragment of its pathway.

reaction | equation | compartment | EC | gene rule | PMID
beta-D-Glucoside glucohydrolase | H2O + CELB => 2 beta-D-Glucose | cytosol | 3.2.1.21 | - | -
1,4-beta-D-Glucan glucohydrolase | H2O + CELB => 2 D-Glucose | cytosol | 3.2.1.74, 3.2.1.21 | - | -
Cellobiose:orthophosphate alpha-D-glucosyltransferase | Phosphate + H+ + CELB <=> D-Glucose + Glucose-1-phosphate | cytosol | 2.4.1.20 | - | -
Maltose:orthophosphate 1-beta-D-glucosyltransferase | Phosphate + H+ + Maltose <=> D-Glucose + beta-D-Glucose 1-phosphate | cytosol | 2.4.1.8 | - | -
alpha,alpha-Trehalose:orthophosphate beta-D-glucosyltransferase | Phosphate + H+ + TRHL <=> D-Glucose + beta-D-Glucose 1-phosphate | cytosol | 2.4.1.64 | - | -
Amylomaltase (maltotriose) | Maltose + Amylotriose <=> D-Glucose + Maltotetraose | cytosol | 2.4.1.25 | - | -
Amylomaltase (maltotetraose) | Maltose + Maltotetraose <=> D-Glucose + Maltopentaose | cytosol | 2.4.1.25 | - | -
Amylomaltase (maltopentaose) | Maltose + Maltopentaose <=> D-Glucose + Maltohexaose | cytosol | 2.4.1.25 | - | -
beta-D-Glucose 1-phosphate 1,6-phosphomutase | beta-D-Glucose 1-phosphate <=> beta-D-Glucose 6-phosphate | cytosol | 5.4.2.6 | - | -
ATP:alpha-D-glucose-1-phosphate adenyltransferase | ATP + Glucose-1-phosphate <=> PPi + ADPglucose | cytosol | 2.7.7.27 | - | -
1,4-alpha-D-Glucan:orthophosphate alpha-D-glucosyltransferase | Phosphate + H+ + Starch <=> Glucose-1-phosphate + Amylose | cytosol | 2.4.1.1 | - | -
UDPglucuronate 4-epimerase | UDPglucuronate <=> UDPgalacturonate | cytosol | 5.1.3.6 | - | -
Dextrin 6-alpha-D-glucanohydrolase | H2O + Starch => D-Glucose + Amylose | cytosol | 3.2.1.33 | - | -
Cyclomaltodextrin dextrin-hydrolase (decyclizing) | H2O + Cyclomaltodextrin => Maltodextrin | cytosol | 3.2.1.54 | - | -
D-Glucoside glucohydrolase | H2O + D-Glucoside => D-Glucose + ROH | cytosol | 3.2.1.21 | - | -
rxn11965 | H+ + TRHL + Protein N-pros-phosphohistidine => Trehalose 6-phosphate + Protein histidine | cytosol | 2.7.1.69 | - | -
1,4-alpha-D-Glucan maltohydrolase | Starch => 4 D-Glucose + Maltose | cytosol | 3.2.1.2 | - | -
alpha-D-Glucoside glucohydrolase | H2O + Maltose => 2 D-Glucose | cytosol | 3.2.1.20 | - | -
Protein-N(pai)-phosphohistidine:sugar N(pai)-phosphotransferase | H+ + Maltose + Protein N-pros-phosphohistidine => maltose-6-phosphate + Protein histidine | cytosol | 2.7.1.69 | - | -

Subsystem: Starch and sucrose metabolism